1-deoxy-D-xylulose 5-phosphate biosynthesis in Thermodesulfatator autotrophicus

Class: Metabolic intermediate biosynthesis. Proteins placed by automatic annotation (unreviewed entries).

Sub-pathway: 1-deoxy-D-xylulose 5-phosphate from D-glyceraldehyde 3-phosphate and pyruvate
Step 1 of 1: 1-deoxy-D-xylulose-5-phosphate synthase (EC 2.2.1.7). Genes: dxs (TH606_07315, A0A177E7C6)
  D-glyceraldehyde 3-phosphate + pyruvate + H(+) = 1-deoxy-D-xylulose 5-phosphate + CO2 [RHEA:12605]
